1-deoxy-D-xylulose 5-phosphate biosynthesis in Microbacterium telephonicum

Class: Metabolic intermediate biosynthesis. Proteins placed by automatic annotation (unreviewed entries).

Sub-pathway: 1-deoxy-D-xylulose 5-phosphate from D-glyceraldehyde 3-phosphate and pyruvate
Step 1 of 1: 1-deoxy-D-xylulose-5-phosphate synthase (EC 2.2.1.7). Genes: dxs (C7474_1601, A0A498C374)
  D-glyceraldehyde 3-phosphate + pyruvate + H(+) = 1-deoxy-D-xylulose 5-phosphate + CO2 [RHEA:12605]
